# Cobalamin transport and metabolism - Streptomyces solicamelliae
KEGG pathway ssoc04980
Organism: Streptomyces solicamelliae (Prokaryotes > Bacteria > Actinomycetota > Streptomyces)
Genes are placed on KEGG's reference pathway by orthology. The organism may not use every step.
Class: Organismal Systems > Digestive system

## Interactions and regulation (reference wiring, genes placed by orthology)
- Key: -> activation, -| inhibition, => induced expression, =| repressed expression, --- binding, -+- dissociation, ..> indirect effect, -/- lost interaction, ... state change.
- ABZO31_23105 [MMAB] -> Cob(II)alamin (binding/association)
- Cobamide coenzyme -> scpA/ABZO31_02315 [MUT]
- Cobamide coenzyme --- meaB
- meaB --- scpA/ABZO31_02315 [MUT]

## Genes
- ABZO31_23105: cob(I)yrinic acid a,c-diamide adenosyltransferase [K00798; EC 2.5.1.17]
- meaB (ABZO31_02325): (GenBank) methylmalonyl Co-A mutase-associated GTPase MeaB [K07588; EC 3.6.5.-]
- meaB (ABZO31_23200): (GenBank) methylmalonyl Co-A mutase-associated GTPase MeaB [K07588; EC 3.6.5.-]
- ABZO31_02315: methylmalonyl-CoA mutase family protein [K01847; EC 5.4.99.2]
- scpA (ABZO31_02320): (GenBank) methylmalonyl-CoA mutase [K01847; EC 5.4.99.2]
- metH (ABZO31_05790): (GenBank) methionine synthase [K00548; EC 2.1.1.13]
- metH (ABZO31_28495): (GenBank) methionine synthase [K00548; EC 2.1.1.13]
